Pseudomonas syringae P3.01.09C09
================================

Carbohydrate-active enzymes of this genome, by CAZy family (locus or protein name [GenBank protein]).
Taxonomy ID: 317
Lineage: cellular organisms; Bacteria; Pseudomonadati; Pseudomonadota; Gammaproteobacteria; Pseudomonadales; Pseudomonadaceae; Pseudomonas; group; Pseudomonas syringae group genomosp. 1; Pseudomonas syringae
Glycoside Hydrolases (GH) in 41 proteins; GlycosylTransferases (GT) in 44 proteins; Polysaccharide Lyases (PL) in 6 proteins; Carbohydrate Esterases (CE) in 2 proteins; Auxiliary Activitys (AA) in 1 proteins; Carbohydrate-Binding Modules (CBM) in 10 proteins

GH1
  ACTACO_13720 [XYX07402.1]
GH3
  ACTACO_12205 [XYX11966.1]
  ACTACO_11380 [XYX11824.1]
  ACTACO_10695 (NagZ) [XYX11697.1]
  ACTACO_09820 [XYX12303.1]
  ACTACO_21195 (BglX) [XYX08792.1]
GH8
  ACTACO_05745 (BcsZ) [XYX10792.1]
GH13
  ACTACO_14375 [XYX07519.1]
  ACTACO_12410 [XYX12002.1]
  ACTACO_14370 (TreS) [XYX07518.1]
  ACTACO_13455 (TreS) [XYX12185.1]
GH15
  ACTACO_12455 [XYX12011.1]
  ACTACO_15715 [XYX07772.1]
GH17+GT2
  ACTACO_08110 [XYX11223.1]
GH18+CBM12
  ACTACO_02705 [XYX10258.1]
GH19
  ACTACO_03655 [XYX10430.1]
GH23
  ACTACO_16790 [XYX07970.1]
  ACTACO_14785 [XYX12347.1]
  ACTACO_10625 [XYX11683.1]
  ACTACO_07790 (MltF) [XYX11164.1]
  ACTACO_07370 [XYX11085.1]
GH23+CBM50+CBM50+CBM50
  ACTACO_09720 [XYX11519.1]
GH24
  ACTACO_26005 [XYX09674.1]
GH28
  ACTACO_08590 [XYX11309.1]
GH32
  ACTACO_05065 [XYX10678.1]
GH33
  ACTACO_18445 [XYX08283.1]
GH39
  ACTACO_00555 [XYX09875.1]
  ACTACO_10565 [XYX11672.1]
GH68
  ACTACO_07755 [XYX11157.1]
  ACTACO_16555 [XYX07925.1]
GH73
  ACTACO_18225 (FlgJ) [XYX08242.1]
GH77
  ACTACO_12415 (MalQ) [XYX12003.1]
GH102
  ACTACO_05725 (MltA) [XYX10788.1]
GH103
  ACTACO_23165 [XYX09147.1]
  ACTACO_23195 (MltB) [XYX09153.1]
GH128
  ACTACO_12220 [XYX12323.1]
GH186
  ACTACO_24955 [XYX09481.1]
  ACTACO_00545 [XYX09873.1]
GT2
  ACTACO_10970 [XYX11751.1]
  ACTACO_07130 [XYX11040.1]
  ACTACO_05735 (BcsA) [XYX10790.1]
  ACTACO_18205 [XYX08238.1]
  ACTACO_24950 (MdoH) [XYX09480.1]
  ACTACO_05965 [XYX12273.1]
  ACTACO_10990 [XYX11755.1]
  ACTACO_05985 [XYX10828.1]
  ACTACO_06020 [XYX10835.1]
  ACTACO_16380 [XYX07890.1]
  ACTACO_06710 (Alg8) [XYX10961.1]
  ACTACO_24630 [XYX09423.1]
GT2+GT2
  ACTACO_18340 [XYX08264.1]
  ACTACO_18210 [XYX08239.1]
  ACTACO_06000 [XYX10831.1]
GT4
  ACTACO_10560 [XYX11671.1]
  ACTACO_10965 [XYX11750.1]
  ACTACO_10555 [XYX11670.1]
  ACTACO_24040 [XYX09308.1]
  ACTACO_06390 [XYX10906.1]
  ACTACO_10570 [XYX11673.1]
  ACTACO_24075 [XYX09315.1]
  ACTACO_13710 [XYX07400.1]
  ACTACO_10955 [XYX11748.1]
  ACTACO_10960 [XYX11749.1]
GT5
  ACTACO_12425 (GlgA) [XYX12005.1]
GT9
  ACTACO_24085 (WaaF) [XYX09317.1]
  ACTACO_24080 (WaaC) [XYX09316.1]
GT19
  ACTACO_08230 (LpxB) [XYX11247.1]
GT28
  ACTACO_21715 (MurG) [XYX08891.1]
GT35
  ACTACO_24970 [XYX09484.1]
GT51
  ACTACO_05490 (MrcB) [XYX10756.1]
  ACTACO_24800 [XYX12426.1]
  ACTACO_02870 (MtgA) [XYX10289.1]
  ACTACO_23310 (PbpC) [XYX09174.1]
GT73
  ACTACO_14340 [XYX07512.1]
GT104
  ACTACO_19120 (EarP) [XYX08404.1]
GT119
  ACTACO_23200 (RodA) [XYX12414.1]
  ACTACO_21720 (FtsW) [XYX08892.1]
GTnc
  ACTACO_12380 [XYX11996.1]
  ACTACO_14615 [XYX07567.1]
  ACTACO_06485 [XYX10924.1]
  ACTACO_24025 [XYX09306.1]
PL1
  ACTACO_20355 [XYX08634.1]
  ACTACO_21155 [XYX08785.1]
PL3
  ACTACO_07345 [XYX11081.1]
PL5
  ACTACO_06680 [XYX10955.1]
PL7
  ACTACO_24145 [XYX09329.1]
  ACTACO_10210 [XYX11606.1]
CE4
  ACTACO_09975 (PuuE) [XYX11562.1]
CE11
  ACTACO_21685 (LpxC) [XYX08885.1]
AA10
  ACTACO_13320 [XYX12161.1]
CBM48+GH13
  ACTACO_14365 (GlgB) [XYX07517.1]
  ACTACO_12420 (TreZ) [XYX12004.1]
  ACTACO_12400 (GlgX) [XYX12000.1]
CBM50
  ACTACO_26375 (LysM) [XYX09738.1]
  ACTACO_00910 [XYX09936.1]
  ACTACO_08315 [XYX11263.1]
  ACTACO_23810 [XYX09268.1]
CBMnc+CBMnc
  ACTACO_13735 [XYX07405.1]